L-histidine biosynthesis in Vreelandella arcis

Class: Amino-acid biosynthesis. Proteins placed by automatic annotation (unreviewed entries).

Sub-pathway: L-histidine from 5-phospho-alpha-D-ribose 1-diphosphate
Step 1 of 9: ATP phosphoribosyltransferase (EC 2.4.2.17). Genes: hisG (SAMN04487951_103136, A0A1G9ZII5)
  1-(5-phospho-beta-D-ribosyl)-ATP + diphosphate = 5-phospho-alpha-D-ribose 1-diphosphate + ATP [RHEA:18473]
Step 2 of 9: phosphoribosyl-ATP diphosphatase (EC 3.6.1.31). Genes: hisE (SAMN04487951_108169, A0A1H0EIY3)
  1-(5-phospho-beta-D-ribosyl)-ATP + H2O = 1-(5-phospho-beta-D-ribosyl)-5'-AMP + diphosphate + H(+) [RHEA:22828]
Step 3 of 9: phosphoribosyl-AMP cyclohydrolase (EC 3.5.4.19); phosphoribosyl-ATP diphosphatase (EC 3.6.1.31). Genes: hisI (SAMN04487951_102261, A0A1G9YQD1)
  1-(5-phospho-beta-D-ribosyl)-5'-AMP + H2O = 1-(5-phospho-beta-D-ribosyl)-5-[(5-phospho-beta-D-ribosylamino)methylideneamino]imidazole-4-carboxamide [RHEA:20049]
  1-(5-phospho-beta-D-ribosyl)-ATP + H2O = 1-(5-phospho-beta-D-ribosyl)-5'-AMP + diphosphate + H(+) [RHEA:22828]
Step 4 of 9: 1-(5-phosphoribosyl)-5-[(5-phosphoribosylamino)methylideneamino]imidazole-4-carboxamide isomerase (EC 5.3.1.16). Genes: hisA (SAMN04487951_12429, A0A1H0J6S6)
  1-(5-phospho-beta-D-ribosyl)-5-[(5-phospho-beta-D-ribosylamino)methylideneamino]imidazole-4-carboxamide = 5-[(5-phospho-1-deoxy-D-ribulos-1-ylimino)methylamino]-1-(5-phospho-beta-D-ribosyl)imidazole-4-carboxamide [RHEA:15469]
Step 5 of 9: imidazole glycerol-phosphate synthase (EC 4.3.2.10). Genes: hisF (SAMN04487951_12430, A0A1H0J868)
  5-[(5-phospho-1-deoxy-D-ribulos-1-ylimino)methylamino]-1-(5-phospho-beta-D-ribosyl)imidazole-4-carboxamide + L-glutamine = D-erythro-1-(imidazol-4-yl)glycerol 3-phosphate + 5-amino-1-(5-phospho-beta-D-ribosyl)imidazole-4-carboxamide + L-glutamate + H(+) [RHEA:24793]
Step 5 of 9: imidazole glycerol-phosphate synthase (EC 4.3.2.10); glutaminase (EC 3.5.1.2). Genes: hisH (SAMN04487951_12428, A0A1H0J723)
  5-[(5-phospho-1-deoxy-D-ribulos-1-ylimino)methylamino]-1-(5-phospho-beta-D-ribosyl)imidazole-4-carboxamide + L-glutamine = D-erythro-1-(imidazol-4-yl)glycerol 3-phosphate + 5-amino-1-(5-phospho-beta-D-ribosyl)imidazole-4-carboxamide + L-glutamate + H(+) [RHEA:24793]
  L-glutamine + H2O = L-glutamate + NH4(+) [RHEA:15889]
Step 6 of 9: imidazoleglycerol-phosphate dehydratase (EC 4.2.1.19). Genes: hisB (SAMN04487951_12427, A0A1H0J7F7)
  D-erythro-1-(imidazol-4-yl)glycerol 3-phosphate = 3-(imidazol-4-yl)-2-oxopropyl phosphate + H2O [RHEA:11040]
Step 7 of 9: histidinol-phosphate transaminase (EC 2.6.1.9). Genes: hisC (SAMN04487951_12437, A0A1H0J7H4)
  L-histidinol phosphate + 2-oxoglutarate = 3-(imidazol-4-yl)-2-oxopropyl phosphate + L-glutamate [RHEA:23744]
Step 9 of 9: histidinol dehydrogenase (EC 1.1.1.23). Genes: hisD (SAMN04487951_103137, A0A1G9ZIG5)
  L-histidinol + 2 NAD(+) + H2O = L-histidine + 2 NADH + 3 H(+) [RHEA:20641]

Not placed at a step:
Other members. Genes: hisZ (SAMN04487951_10393, A0A1G9ZF38)
